# Selenocompound metabolism - Burkholderia mallei NCTC 10247
KEGG pathway bmaz00450
Organism: Burkholderia mallei NCTC 10247 (Prokaryotes > Bacteria > Betaproteobacteria > Burkholderia)
Genes are placed on KEGG's reference pathway by orthology. The organism may not use every step.
Class: Metabolism > Metabolism of other amino acids

[Reactions]
* L-Selenocysteine => L-Alanine + Hydrogen selenide. L-Selenocysteine + Reduced acceptor <=> Hydrogen selenide + L-Alanine + Acceptor (R03599, EC 4.4.1.16). Catalysed by cysteine desulfurase / selenocysteine lyase: BM44_1473, sufS (BM44_4483).
* Hydrogen selenide => Selenophosphoric acid. ATP + Hydrogen selenide + H2O <=> AMP + Selenophosphoric acid + Orthophosphate (R03595, EC 2.7.9.3). Catalysed by selenide, water dikinase: selD (BM44_4939).
* L-Seryl-tRNA(Sec) + Selenophosphoric acid => L-Selenocysteinyl-tRNA(Sec). L-Seryl-tRNA(Sec) + Selenophosphoric acid <=> L-Selenocysteinyl-tRNA(Sec) + Orthophosphate (R08219, EC 2.9.1.1). Catalysed by L-seryl-tRNA(Ser) seleniumtransferase: selA (BM44_3192).
* Selenate => Adenylyl selenate. ATP + Selenate <=> Diphosphate + Adenylyl selenate (R04929, EC 2.7.7.4). Catalysed by sulfate adenylyltransferase subunit 1: cysN (BM44_1518); sulfate adenylyltransferase subunit 2: cysD (BM44_1517), cysD (BM44_1738).
* L-Selenocystathionine => Selenohomocysteine. L-Selenocystathionine + H2O <=> Selenohomocysteine + Ammonia + Pyruvate (R04941, EC 4.4.1.13). Catalysed by cysteine-S-conjugate beta-lyase: metC (BM44_2019).
* Selenohomocysteine => L-Selenomethionine. Selenohomocysteine + 5-Methyltetrahydropteroyltri-L-glutamate <=> L-Selenomethionine + Tetrahydropteroyltri-L-glutamate (R09365, EC 2.1.1.13, 2.1.1.14). Catalysed by 5-methyltetrahydrofolate--homocysteine methyltransferase: metH (BM44_151), BM44_152; 5-methyltetrahydropteroyltriglutamate--homocysteine methyltransferase: metE (BM44_2827).
* L-Selenomethionine => Methaneselenol. L-Selenomethionine + H2O <=> Methaneselenol + Ammonia + 2-Oxobutanoate (R04770, EC 4.4.1.11). Catalysed by methionine-gamma-lyase: BM44_4167.
* L-Selenomethionine => Selenomethionyl-tRNA(Met). ATP + L-Selenomethionine + tRNA(Met) <=> AMP + Diphosphate + Selenomethionyl-tRNA(Met) (R04773, EC 6.1.1.10). Catalysed by methionyl-tRNA synthetase: metG (BM44_1557).
* Selenite => Hydrogen selenide. Hydrogen selenide + 3 NADP+ + 3 H2O <=> Selenite + 3 NADPH + 5 H+ (R03596, EC 1.8.1.9). Catalysed by thioredoxin reductase (NADPH): trxB (BM44_1227).
* Methylselenic acid => Methaneselenol. 2 NADPH + 2 H+ + Methylselenic acid <=> 2 NADP+ + 2 H2O + Methaneselenol (R09372, EC 1.8.1.9). Catalysed by thioredoxin reductase (NADPH): trxB.
